# Flagellar assembly - Hymenobacter canadensis
KEGG pathway hcw02040
Organism: Hymenobacter canadensis (Prokaryotes > Bacteria > Bacteroidota > Hymenobacter)
Derived from the reference map by orthology, which does not show that the pathway is active here.
Class: Cellular Processes > Cell motility

[Genes]
  O3303_11070: OmpA family protein [K02557]
  O3303_04615: OmpA family protein [K02557]
  O3303_05410: sigma-70 family RNA polymerase sigma factor [K03086]
  rpoN (O3303_16085): RNA polymerase factor sigma-54 [K03092]
